Thiamine biosynthesis in Halostagnicola larsenii XH-48

Genome GCF_000517625.1 (Euryarchaeota); 9 of 11 orthologous groups present.

- ThiC, 4-amino-2-methyl-5-hydroxymethylpyrimidine (HMP) synthase ThiC (COG0422; EC 4.1.99.17): HALLA_RS03005 (WP_049951999.1, 498 aa)
- ThiD, Hydroxymethylpyrimidine/phosphomethylpyrimidine kinase (COG0351; EC 2.7.1.49;EC 2.7.4.7): HALLA_RS12170 (WP_049953608.1, 450 aa)
- ThiS, Sulfur carrier protein ThiS (COG2104): HALLA_RS13570 (WP_049953861.1, 77 aa)
- ThiE, Thiamine monophosphate synthase (COG0352; EC 2.5.1.3): HALLA_RS00580 (WP_049951571.1, 239 aa)
- ThiI, Adenylyl- and sulfurtransferase ThiI (COG0301; EC 2.8.1.4): HALLA_RS06030 (WP_049952539.1, 392 aa)
- ThiH, 2-iminoacetate synthase ThiH (COG1060; EC 4.1.99.19): HALLA_RS01905 (WP_049951800.1, 457 aa), HALLA_RS01935 (WP_049951804.1, 382 aa)
- ThiL, Thiamine monophosphate kinase (COG0611; EC 2.7.4.16): HALLA_RS12240 (WP_049953620.1, 309 aa)
- ThiM, Hydroxyethylthiazole kinase (COG2145; EC 2.7.1.50): HALLA_RS00585 (WP_049951572.1, 277 aa)
- ThiR, Thiamin biosynthesis enzyme, contains thiamin monophosphate synthase domain (COG1992): HALLA_RS05140 (WP_049952377.1, 299 aa), HALLA_RS08585 (WP_049952960.1, 307 aa), HALLA_RS12170 (WP_049953608.1, 450 aa)
Not found in this genome: ThiG (COG2022), ThiN (COG1564)
